A KEGG organism pathway
Organism: Peromyscus maniculatus bairdii (prairie deer mouse) (Eukaryotes > Animals > Mammals > Rodents)
Genes are placed on KEGG's reference pathway by orthology. The organism may not use every step.
Only part of this genome's gene assignments is listed here.

[Reaction sequence 1]
Step 1: L-Methionine => S-Adenosyl-L-methionine. Orthophosphate + Diphosphate + S-Adenosyl-L-methionine <=> ATP + L-Methionine + H2O (R00177, EC 2.5.1.6). Catalysed by S-adenosylmethionine synthetase: Mat2a (102911369), Mat2b (102916449), Mat1a (102916710).
Step 2: S-Adenosyl-L-methionine => S-Adenosyl-L-homocysteine. S-Adenosyl-L-methionine + DNA cytosine <=> S-Adenosyl-L-homocysteine + 5-Methylcytosine in DNA (R04858, EC 2.1.1.37). Catalysed by DNA (cytosine-5)-methyltransferase 1: Dnmt1 (102911952); DNA (cytosine-5)-methyltransferase 3: Dnmt3a (102927837).
Step 3: S-Adenosyl-L-homocysteine => L-Homocysteine. S-Adenosyl-L-homocysteine + H2O <=> Adenosine + L-Homocysteine (R00192, EC 3.13.2.1). Catalysed by adenosylhomocysteinase: Ahcyl1 (102907226), Ahcy (102923954), Ahcyl2 (102927923).
Step 4: L-Serine + L-Homocysteine => L-Cystathionine. L-Serine + L-Homocysteine <=> L-Cystathionine + H2O (R01290, EC 4.2.1.22). Catalysed by cystathionine beta-synthase: Cbs (102905521).

[Reaction sequence 2]
Step 1: Choline => Betaine aldehyde. Choline + Acceptor <=> Betaine aldehyde + Reduced acceptor (R01025, EC 1.1.99.1). Catalysed by choline dehydrogenase: Chdh (102926112).
Step 2: Betaine aldehyde => Betaine. Betaine aldehyde + NAD+ + H2O <=> Betaine + NADH + 2 H+ (R02565, EC 1.2.1.8). Catalysed by aldehyde dehydrogenase family 7 member A1: Aldh7a1 (102923309). Alternatively: Betaine aldehyde + NADP+ + H2O <=> Betaine + NADPH + 2 H+ (R02566, EC 1.2.1.8). Catalysed by aldehyde dehydrogenase family 7 member A1: Aldh7a1.

[Reaction sequence 3]
Step 1: Betaine => N,N-Dimethylglycine. Betaine + L-Homocysteine <=> N,N-Dimethylglycine + L-Methionine (R02821, EC 2.1.1.5). Catalysed by betaine-homocysteine S-methyltransferase: 102917145.
Step 2: N,N-Dimethylglycine => Sarcosine. N,N-Dimethylglycine + Tetrahydrofolate + Electron-transferring flavoprotein <=> Sarcosine + 5,10-Methylenetetrahydrofolate + Reduced electron-transferring flavoprotein (R01565, EC 1.5.8.4). Catalysed by dimethylglycine dehydrogenase: Dmgdh (102916836).
Step 3: Sarcosine => Glycine. Sarcosine + Tetrahydrofolate + Electron-transferring flavoprotein <=> Glycine + 5,10-Methylenetetrahydrofolate + Reduced electron-transferring flavoprotein (R00611, EC 1.5.8.3). Catalysed by sarcosine dehydrogenase: Sardh (102916572).

[Reaction sequence 4 (genes listed for only part of it)]
Step 1: Tetrahydrofolate <=> 5,10-Methylenetetrahydrofolate. 5,10-Methylenetetrahydrofolate + Glycine + H2O <=> Tetrahydrofolate + L-Serine (R00945, EC 2.1.2.1). Catalysed by glycine hydroxymethyltransferase: Shmt1 (102912836), Shmt2 (102920590).
Step 2: 5,10-Methylenetetrahydrofolate <=> 5,10-Methenyltetrahydrofolate. Reaction R01220 or R01218.
Step 3: 5,10-Methenyltetrahydrofolate <=> 10-Formyltetrahydrofolate. Reaction R01655.
Step 4: 10-Formyltetrahydrofolate <=> Tetrahydrofolate. Tetrahydrofolate + Formate + ATP <=> ADP + Orthophosphate + 10-Formyltetrahydrofolate (R00943, EC 6.3.4.3). Catalysed by monofunctional C1-tetrahydrofolate synthase, mitochondrial: Mthfd1l (102928017).

[Further reactions]
5-Methyltetrahydrofolate <=> Tetrahydrofolate. 5-Methyltetrahydrofolate + L-Homocysteine <=> Tetrahydrofolate + L-Methionine (R00946, EC 2.1.1.13). Catalysed by 5-methyltetrahydrofolate--homocysteine methyltransferase: Mtr (102921249).
Tetrahydrofolate <=> 5,10-Methylenetetrahydrofolate. [Protein]-S8-aminomethyldihydrolipoyllysine + Tetrahydrofolate <=> Dihydrolipoylprotein + 5,10-Methylenetetrahydrofolate + Ammonia (R04125, EC 2.1.2.10). Catalysed by glycine cleavage system T protein (aminomethyltransferase): Amt (102922051).
5,10-Methylenetetrahydrofolate => 5-Methyltetrahydrofolate. 5-Methyltetrahydrofolate + NADP+ <=> 5,10-Methylenetetrahydrofolate + NADPH + H+ (R01224, EC 1.5.1.53). Catalysed by methylenetetrahydrofolate reductase (NADPH): Mthfr (102904692).
Dihydrofolate <=> Tetrahydrofolate. Tetrahydrofolate + NAD+ <=> Dihydrofolate + NADH + H+ (R00936, EC 1.5.1.3). Catalysed by dihydrofolate reductase: Dhfr (102918883).
Dihydrofolate <=> Tetrahydrofolate. Tetrahydrofolate + NADP+ <=> Dihydrofolate + NADPH + H+ (R00939, EC 1.5.1.3). Catalysed by dihydrofolate reductase: Dhfr.
5,10-Methenyltetrahydrofolate => Folinic acid. Folinic acid <=> 5,10-Methenyltetrahydrofolate + H2O (R02300, EC 2.1.2.10). Catalysed by glycine cleavage system T protein (aminomethyltransferase): Amt.
Folinic acid => 5,10-Methenyltetrahydrofolate. ATP + Folinic acid + H+ <=> ADP + Orthophosphate + 5,10-Methenyltetrahydrofolate (R02301, EC 6.3.3.2). Catalysed by 5-formyltetrahydrofolate cyclo-ligase: Mthfs (102908383).
5,10-Methenyltetrahydrofolate <=> 5-Formiminotetrahydrofolate. 5-Formiminotetrahydrofolate + H+ <=> 5,10-Methenyltetrahydrofolate + Ammonia (R02302, EC 4.3.1.4). Catalysed by glutamate formiminotransferase / formiminotetrahydrofolate cyclodeaminase: Ftcd (102909442).
5-Formiminotetrahydrofolate <=> Tetrahydrofolate. 5-Formiminotetrahydrofolate + L-Glutamate <=> Tetrahydrofolate + N-Formimino-L-glutamate (R02287, EC 2.1.2.5). Catalysed by glutamate formiminotransferase / formiminotetrahydrofolate cyclodeaminase: Ftcd.
5,10-Methenyltetrahydrofolate => Tetrahydrofolate. 5'-Phosphoribosylglycinamide + 5,10-Methenyltetrahydrofolate + H2O <=> 5'-Phosphoribosyl-N-formylglycinamide + Tetrahydrofolate (R04326, EC 2.1.2.2). Catalysed by phosphoribosylamine--glycine ligase / phosphoribosylglycinamide formyltransferase / phosphoribosylformylglycinamidine cyclo-ligase: Gart (102905603).
Folinic acid => Tetrahydrofolate. Folinic acid + L-Glutamate <=> Tetrahydrofolate + N-Formyl-L-glutamate (R03189, EC 2.1.2.5). Catalysed by glutamate formiminotransferase / formiminotetrahydrofolate cyclodeaminase: Ftcd.
10-Formyltetrahydrofolate => Tetrahydrofolate. 10-Formyltetrahydrofolate + NADP+ + H2O <=> Tetrahydrofolate + CO2 + NADPH + H+ (R00941, EC 1.5.1.6). Catalysed by formyltetrahydrofolate dehydrogenase: Aldh1l1 (102909973), Aldh1l2 (102925217).
10-Formyltetrahydrofolate <=> Tetrahydrofolate. 10-Formyltetrahydrofolate + 5'-Phosphoribosylglycinamide <=> Tetrahydrofolate + 5'-Phosphoribosyl-N-formylglycinamide (R04325, EC 2.1.2.2). Catalysed by phosphoribosylamine--glycine ligase / phosphoribosylglycinamide formyltransferase / phosphoribosylformylglycinamidine cyclo-ligase: Gart.
10-Formyltetrahydrofolate <=> Tetrahydrofolate. 10-Formyltetrahydrofolate + 1-(5'-Phosphoribosyl)-5-amino-4-imidazolecarboxamide <=> Tetrahydrofolate + 1-(5'-Phosphoribosyl)-5-formamido-4-imidazolecarboxamide (R04560, EC 2.1.2.3). Catalysed by phosphoribosylaminoimidazolecarboxamide formyltransferase / IMP cyclohydrolase: Atic (102926675).
Glycine + S-Adenosyl-L-methionine => Sarcosine + S-Adenosyl-L-homocysteine. S-Adenosyl-L-methionine + Glycine <=> S-Adenosyl-L-homocysteine + Sarcosine (R00367, EC 2.1.1.20). Catalysed by glycine N-methyltransferase: Gnmt (102913445).
L-Homocysteine => L-Methionine. S-Methyl-L-methionine + L-Homocysteine <=> 2 L-Methionine (R11063, EC 2.1.1.10). Catalysed by homocysteine S-methyltransferase: 102916093.
Folate => Tetrahydrofolate. Tetrahydrofolate + 2 NAD+ <=> Folate + 2 NADH + 2 H+ (R00937, EC 1.5.1.3). Catalysed by dihydrofolate reductase: Dhfr.
Folate => Tetrahydrofolate. Tetrahydrofolate + 2 NADP+ <=> Folate + 2 NADPH + 2 H+ (R00940, EC 1.5.1.3). Catalysed by dihydrofolate reductase: Dhfr.
Folate <=> Dihydrofolate. Dihydrofolate + NAD+ <=> Folate + NADH + H+ (R02235, EC 1.5.1.3). Catalysed by dihydrofolate reductase: Dhfr.
Folate <=> Dihydrofolate. Dihydrofolate + NADP+ <=> Folate + NADPH + H+ (R02236, EC 1.5.1.3). Catalysed by dihydrofolate reductase: Dhfr.

[Other genes on the map]
Dld (102917577): dihydrolipoyl dehydrogenase [K00382; EC 1.8.1.4]
Gcsh (102921659): glycine cleavage system H protein [K02437]

This pathway is One carbon pool by folate - Peromyscus maniculatus bairdii (prairie deer mouse).
KEGG pathway pmav00670
Class: Metabolism > Metabolism of cofactors and vitamins

[Modules complete in this genome]
Methionine degradation (M00035)
Betaine biosynthesis, choline => betaine (M00555)
Betaine metabolism, animals, betaine => glycine (M00974)
